Tricarboxylic acid cycle in Bifidobacterium italicum

Class: Carbohydrate metabolism. Proteins placed by automatic annotation (unreviewed entries).

Sub-pathway: isocitrate from oxaloacetate
Step 1 of 2: citrate synthase (unknown stereospecificity) (EC 2.3.3.16); citrate (Si)-synthase (EC 2.3.3.1). Genes: B1400_1208 (A0A2A2EJ28)
  oxaloacetate + acetyl-CoA + H2O = citrate + CoA + H(+) [RHEA:16845]
Step 2 of 2: aconitate hydratase (EC 4.2.1.3); 2-methylisocitrate dehydratase (EC 4.2.1.99). Genes: B1400_1255 (A0A2A2EIM1)
  citrate = D-threo-isocitrate [RHEA:10336]
  (2S,3R)-3-hydroxybutane-1,2,3-tricarboxylate = 2-methyl-cis-aconitate + H2O [RHEA:17941]

Sub-pathway: succinate from succinyl-CoA (ligase route)
Step 1 of 1: succinate--CoA ligase (ADP-forming) (EC 6.2.1.5); succinate--CoA ligase (GDP-forming) (EC 6.2.1.4). Genes: sucD (B1400_1302, A0A2A2EHG5), sucC (B1400_1301, A0A2A2EHZ5)
  succinate + ATP + CoA = succinyl-CoA + ADP + phosphate [RHEA:17661]
  GTP + succinate + CoA = succinyl-CoA + GDP + phosphate [RHEA:22120]
